Organism: Zavarzinia aquatilis. Proteins placed by automatic annotation (unreviewed entries).

Sub-pathway: AMP from ADP
Step 1 of 1: adenylate kinase (EC 2.7.4.3). Genes: adk (DKG74_18000, A0A317E2M8)
  AMP + ATP = 2 ADP [RHEA:12973]

Pathway: AMP biosynthesis via salvage pathway (purine metabolism) in Zavarzinia aquatilis.
